Organism: Paracoccus lichenicola. Proteins placed by automatic annotation (unreviewed entries).

Sub-pathway: phosphatidylglycerol from CDP-diacylglycerol
Step 2 of 2: phosphatidylglycerophosphatase (EC 3.1.3.27). Genes: GIY56_02300 (A0A6L6HM04)
  a 1,2-diacyl-sn-glycero-3-phospho-(1'-sn-glycero-3'-phosphate) + H2O = a 1,2-diacyl-sn-glycero-3-phospho-(1'-sn-glycerol) + phosphate [RHEA:33751]

Pathway: phosphatidylglycerol biosynthesis (phospholipid metabolism) in Paracoccus lichenicola.
